One subsystem of EMBL GEMs Vibrio mexicanus CAIM 1540, a genome-scale metabolic model of Vibrio mexicanus CAIM 1540: 34 reactions and 13 genes.
The model file names no subsystems; reactions are grouped by the subsystem or pathway that their identifiers have in BiGG, VMH, KEGG or MetaCyc, so a group may be only a fragment of its pathway.

reaction | equation | compartment | EC | gene rule | PMID
1,4-alpha-D-glucan transport via diffusion (extracellular to periplasm) irreversible | 1,4-alpha-D-glucan [extracellular space] -> 1,4-alpha-D-glucan [periplasm] | several | 2.4.1.161 | WP_047042092.1 | -
3,4DHBZt2 | 3,4-Dihydroxybenzoate [extracellular space] <-> 3,4-Dihydroxybenzoate [periplasm] | several | - | WP_047049627.1 | -
3OXOADPt LPAREN ex RPAREN | 3-Oxoadipate [extracellular space] <-> 3-Oxoadipate [periplasm] | several | - | - | -
Adenosine transport via diffusion (extracellular to periplasm) | Adenosine [extracellular space] <-> Adenosine [periplasm] | several | - | - | -
Arsenate transporter (extracellular to periplasm) | Arsenate [extracellular space] <-> Arsenate [periplasm] | several | - | WP_047044512.1 or WP_052772063.1 | -
Butanol transport via diffusion (extracellular to periplasm) | Butanol [extracellular space] <-> Butanol [periplasm] | several | - | WP_047044512.1 or WP_052772063.1 | -
Chloramphenicol transport via TolC system | Chloramphenicol [periplasm] + H+ [periplasm] -> H+ [cytosol] + Chloramphenicol [extracellular space] | several | - | (WP_047043260.1 and WP_047047736.1 and WP_047048458.1) or (WP_047046224.1 and WP_047047736.1 and WP_047048458.1) | -
Deoxyadenosine transport via diffusion (extracellular to periplasm) | Deoxyadenosine [extracellular space] <-> Deoxyadenosine [periplasm] | several | - | - | -
Deoxycytidine transport via diffusion (extracellular to periplasm) | Deoxycytidine [extracellular space] <-> Deoxycytidine [periplasm] | several | - | - | -
Fatty acid (dodecanoate) transport via facilitated irreversible diffusion (extracellular to periplasm) | Dodecanoate (n-C12:0) [extracellular space] -> Dodecanoate (n-C12:0) [periplasm] | several | - | WP_047048076.1 or WP_047048079.1 | -
Doxorubicin transport via TolC system | Doxorubicin [periplasm] + H+ [periplasm] -> H+ [cytosol] + Doxorubicin [extracellular space] | several | - | (WP_047043260.1 and WP_047047736.1 and WP_047048458.1) or (WP_047046224.1 and WP_047047736.1 and WP_047048458.1) | -
Deoxyuridine transport via diffusion (extracellular to periplasm) | Deoxyuridine [extracellular space] <-> Deoxyuridine [periplasm] | several | - | - | -
Fe-enterobactin transport via ton system (extracellular) | Fe-enterobactin [extracellular space] + H+ [periplasm] -> H+ [cytosol] + Fe-enterobactin [periplasm] | several | - | - | -
Fusidic acid transport via TolC system | Fusidic acid [periplasm] + H+ [periplasm] -> H+ [cytosol] + Fusidic acid [extracellular space] | several | - | (WP_047043260.1 and WP_047047736.1 and WP_047048458.1) or (WP_047046224.1 and WP_047047736.1 and WP_047048458.1) | -
Guanine transport via diffusion (extracellular to periplasm) | Guanine [extracellular space] <-> Guanine [periplasm] | several | - | WP_047044512.1 or WP_052772063.1 | -
Bicarbonate transport via diffusion (extracellular to periplasm) | Bicarbonate [extracellular space] <-> Bicarbonate [periplasm] | several | - | - | -
Hexadecanoate transport via facilitated irreversible diffusion (extracellular to periplasm) | Hexadecanoate (n-C16:0) [extracellular space] -> Hexadecanoate (n-C16:0) [periplasm] | several | - | WP_047048076.1 or WP_047048079.1 | -
Hexadecenoate transport via facilitated irreversible diffusion (extracellular to periplasm) | Hexadecenoate (n-C16:1) [extracellular space] -> Hexadecenoate (n-C16:1) [periplasm] | several | - | WP_047048076.1 or WP_047048079.1 | -
4-hydroxyphenylacetate transport via diffusion (extracellular to periplasm) | 4-Hydroxyphenylacetate [extracellular space] <-> 4-Hydroxyphenylacetate [periplasm] | several | - | WP_047042250.1 or WP_047045252.1 or WP_047046919.1 | -
Isobutyrate transport via diffusion (extracellular to periplasm) | Isobutyrate [extracellular space] <-> Isobutyrate [periplasm] | several | - | WP_047044512.1 or WP_052772063.1 | -
Inosine transport via diffusion (extracellular to periplasm) | Inosine [extracellular space] <-> Inosine [periplasm] | several | - | - | -
MaltoseMaltotriose transport via diffusion (extracellular to periplasm) irreversible | Maltose [extracellular space] -> Maltose [periplasm] | several | - | WP_047042092.1 | -
Minocycline transport via TolC system | H+ [periplasm] + Minocycline [periplasm] -> H+ [cytosol] + Minocycline [extracellular space] | several | - | (WP_047043260.1 and WP_047047736.1 and WP_047048458.1) or (WP_047046224.1 and WP_047047736.1 and WP_047048458.1) | -
Octadecanoate transport via facilitated irreversible diffusion (extracellular to periplasm) | Octadecanoate (n-C18:0) [extracellular space] -> Octadecanoate (n-C18:0) [periplasm] | several | - | WP_047048076.1 or WP_047048079.1 | -
Octadecenoate (n-C18:1) transport via facilitated irreversible diffusion (extracellular to periplasm) | Octadecenoate (n-C18:1) [extracellular space] -> Octadecenoate (n-C18:1) [periplasm] | several | - | WP_047048076.1 or WP_047048079.1 | -
Oxalate:Formate antiporter (extracellular to periplasm) | Oxalate [extracellular space] <-> Oxalate [periplasm] | several | - | WP_047044512.1 or WP_052772063.1 | -
Toluene  outer membrane porin transport | Toluene [extracellular space] <-> Toluene [periplasm] | several | - | WP_047044512.1 or WP_052772063.1 | -
Tetradecanoate transport via facilitated irreversible diffusion (extracellular to periplasm) | Tetradecanoate (n-C14:0) [extracellular space] -> Tetradecanoate (n-C14:0) [periplasm] | several | - | WP_047048076.1 or WP_047048079.1 | -
Tetradecenoate transport via facilitated irreversible diffusion (extracellular to periplasm) | Tetradecenoate (n-C14:1) [extracellular space] -> Tetradecenoate (n-C14:1) [periplasm] | several | - | WP_047048076.1 or WP_047048079.1 | -
Tetracycline transport via TolC system | H+ [periplasm] + Tetracycline [periplasm] -> H+ [cytosol] + Tetracycline [extracellular space] | several | - | (WP_047043260.1 and WP_047047736.1 and WP_047048458.1) or (WP_047046224.1 and WP_047047736.1 and WP_047048458.1) | -
Novobiocin transport via diffusion (extracellular to periplasm) | Novobiocin [extracellular space] <-> Novobiocin [periplasm] | several | - | none (spontaneous) | -
Novobiocin transport via TolC system | H+ [periplasm] + Novobiocin [periplasm] -> H+ [cytosol] + Novobiocin [extracellular space] | several | - | (WP_047043260.1 and WP_047047736.1 and WP_047048458.1) or (WP_047046224.1 and WP_047047736.1 and WP_047048458.1) | -
Rifampin transport via diffusion (extracellular to periplasm) | Rifampin [extracellular space] <-> Rifampin [periplasm] | several | - | none (spontaneous) | -
Rifampin transport via TolC system | H+ [periplasm] + Rifampin [periplasm] -> H+ [cytosol] + Rifampin [extracellular space] | several | - | (WP_047043260.1 and WP_047047736.1 and WP_047048458.1) or (WP_047046224.1 and WP_047047736.1 and WP_047048458.1) | -

Subsystem: Transport, Outer Membrane